MapMan bin: Photosynthesis > calvin cycle > ribulose-1,5-bisphosphat carboxylase/oxygenase (RuBisCo) activity > RuBisCo regulation > ATP-dependent activase (RCA)
Species: Brassica napus
Database: MapMan bin assignment (PLAZA 5.0)
Identifier: 1.2.1.3.2
Parent bin: Photosynthesis > calvin cycle > ribulose-1,5-bisphosphat carboxylase/oxygenase (RuBisCo) activity > RuBisCo regulation

Genes assigned to this bin (6):
- C04p67540
- C03p26310
- A05p06670
- C04p07800
- A04p30300
- A03p22240
